MapMan bin: Nutrient uptake > metal homeostasis > iron > long-distance iron transport > ferric-citrate complex transporter (FRD)
Species: Elaeis guineensis
Database: MapMan bin assignment (PLAZA 5.0)
Identifier: 25.4.2.5.1
Parent bin: Nutrient uptake > metal homeostasis > iron > long-distance iron transport

Genes assigned to this bin (4):
p5.00_sc00014_p0158 p5.00_sc00300_p0004 p5.00_sc00300_p0010 p5.00_sc00695_p0004
